Organism: Acinetobacter bouvetii DSM 14964 = CIP 107468. Proteins placed by automatic annotation (unreviewed entries).

Sub-pathway: sn-glycerol 3-phosphate from glycerol
Step 1 of 1: glycerol kinase (EC 2.7.1.30). Genes: glpK (F941_02430, N9DMP4)
  glycerol + ATP = sn-glycerol 3-phosphate + ADP + H(+) [RHEA:21644]

Pathway: glycerol degradation via glycerol kinase pathway (polyol metabolism) in Acinetobacter bouvetii DSM 14964 = CIP 107468.
